Tetrahydrofolate interconversion in Paraburkholderia eburnea

Class: One-carbon metabolism. Proteins placed by automatic annotation (unreviewed entries).

Member: glycine hydroxymethyltransferase (EC 2.1.2.1). Genes: glyA (B0G62_1179, A0A2S4LZ36), glyA (B0G62_11437, A0A2S4M161)
  (6R)-5,10-methylene-5,6,7,8-tetrahydrofolate + glycine + H2O = (6S)-5,6,7,8-tetrahydrofolate + L-serine [RHEA:15481]
Member: methylenetetrahydrofolate reductase (NADH) (EC 1.5.1.54); methylenetetrahydrofolate reductase [NAD(P)H] (EC 1.5.1.20). Genes: B0G62_110191 (A0A2S4M5B2)
  (6S)-5-methyl-5,6,7,8-tetrahydrofolate + NAD(+) = (6R)-5,10-methylene-5,6,7,8-tetrahydrofolate + NADH + H(+) [RHEA:19821]
Member: methenyltetrahydrofolate cyclohydrolase (EC 3.5.4.9); methylenetetrahydrofolate dehydrogenase (NADP(+)) (EC 1.5.1.5). Genes: folD (B0G62_103399, A0A2S4MGR9)
  (6R)-5,10-methenyltetrahydrofolate + H2O = (6R)-10-formyltetrahydrofolate + H(+) [RHEA:23700]
  (6R)-5,10-methylene-5,6,7,8-tetrahydrofolate + NADP(+) = (6R)-5,10-methenyltetrahydrofolate + NADPH [RHEA:22812]
